Vitamins and Cofactor Biosynthesis in Fortiea contorta PCC 7126
Subsystem of EMBL GEMs Fortiea contorta PCC 7126, a genome-scale metabolic model of Fortiea contorta PCC 7126. It holds 6 reactions and 4 genes.
The model file names no subsystems; reactions are grouped by the subsystem or pathway that their identifiers have in BiGG, VMH, KEGG or MetaCyc, so a group may be only a fragment of its pathway.

1. Oxygen Independent coproporphyrinogen-III oxidase (CPPPGOAN2)
   2 S-Adenosyl-L-methionine + Coproporphyrinogen III + 2 NADPH + 2 Ferredoxin (oxidized form 4:2) → 2 CO2 + 2 5'-Deoxyadenosine + 2 H+ + 2 L-Methionine + 2 NADP+ + Protoporphyrinogen IX + 2 Ferredoxin (reduced form 4:2)  (cytosol)
   Genes: WP_017652636.1

2. Hydroxymethylpyrimidine kinase (CTP) (HMPK2)
   4-Amino-5-hydroxymethyl-2-methylpyrimidine + CTP → 4-Amino-2-methyl-5-phosphomethylpyrimidine + CDP + H+  (cytosol)
   Genes: WP_017653640.1

3. Hydroxymethylpyrimidine kinase (UTP) (HMPK3)
   4-Amino-5-hydroxymethyl-2-methylpyrimidine + UTP → 4-Amino-2-methyl-5-phosphomethylpyrimidine + H+ + UDP  (cytosol)
   Genes: WP_017653640.1

4. Hydroxymethylpyrimidine kinase (GTP) (HMPK4)
   4-Amino-5-hydroxymethyl-2-methylpyrimidine + GTP → 4-Amino-2-methyl-5-phosphomethylpyrimidine + GDP + H+  (cytosol)
   Genes: WP_017653640.1

5. 5,10-methylenetetrahydrofolate reductase (FADH2) (MTHFR), EC 1.7.99.5
   FADH2 + H+ + 5,10-Methylenetetrahydrofolate → 5-Methyltetrahydrofolate + FAD  (cytosol)
   Genes: WP_017655063.1

6. Phosphopantothenate-cysteine ligase (PPNCL), EC 6.3.2.5
   D-4'-Phosphopantothenate + CTP + L-Cysteine → N-((R)-4-Phosphopantothenoyl)-L-cysteine + CDP + H+ + Phosphate  (cytosol)
   Genes: WP_017651302.1

Genes: WP_017652636.1, WP_017653640.1, WP_017655063.1, WP_017651302.1